ubiquinol-9 biosynthesis (prokaryotic) in Paragemmobacter aquarius
Subsystem of Gemmobacter-aquarius (paromita98/RECONSTRUCTION-OF-GENOME-SCALE-METABOLIC-MODEL), a genome-scale metabolic model of Paragemmobacter aquarius. It holds 12 reactions and 2 genes.

- S-Adenosyl-L-methionine + 2-Hexaprenyl-6-methoxy-1,4-benzoquinone → H+ + S-Adenosyl-homocysteine + 2-Hexaprenyl-3-methyl-6-methoxy-1,4-benzoquinone in the cytosol. rxn03391 (EC 2.1.1.201), encoded by NZ_CP028918_1_3691694_3690951.
- S-Adenosyl-L-methionine + 2-Octaprenyl-6-hydroxyphenol ⇌ H+ + S-Adenosyl-homocysteine + 2-Octaprenyl-6-methoxyphenol in the cytosol. S-adenosyl-L-methionine:3-(all-trans-octaprenyl)benzene-1,2-diol 2-O-methyltransferase (EC 2.1.1.222), encoded by NZ_CP028918_1_3451282_3451992.
- S-Adenosyl-L-methionine + 3-Demethylubiquinone-9 ⇌ S-Adenosyl-homocysteine + Ubiquinone-9 in the cytosol. S-adenosyl-L-methionine:2-nonaprenyl-3-methyl-5-hydroxy-6-methoxy-1,4-benzoquinone 3-O-methyltransferase (EC 2.1.1.64), encoded by NZ_CP028918_1_3451282_3451992.
- S-Adenosyl-L-methionine + 2-Octaprenyl-3-methyl-5-hydroxy-6-methoxy-1,4-benzoquinol ⇌ H+ + S-Adenosyl-homocysteine + Ubiquinol-8 in the cytosol. 5-demethylubiquinone-8 methyltransferase (EC 2.1.1.64), encoded by NZ_CP028918_1_3451282_3451992.
- S-Adenosyl-L-methionine + 2-Octaprenyl-3-methyl-5-hydroxy-6-methoxy-1,4-benzoquinone ⇌ H+ + S-Adenosyl-homocysteine + Ubiquinone-8 in the cytosol. 3-demethylubiquinone-9 3-o-methyltransferase (EC 2.1.1.64), encoded by NZ_CP028918_1_3451282_3451992.
- S-Adenosyl-L-methionine + 3-Polyprenylcatechol ⇌ H+ + S-Adenosyl-homocysteine + 2-Polyprenyl-6-methoxyphenol in the cytosol. S-adenosyl-L-methionine:3-polyprenylcatechol 1-O-methyltransferase (EC 2.1.1.222), encoded by NZ_CP028918_1_3451282_3451992.
- S-Adenosyl-L-methionine + 2-Polyprenyl-3-methyl-5-hydroxy-6-methoxy-1,4-benzoquinone ⇌ H+ + S-Adenosyl-homocysteine + Q in the cytosol. R08781 (EC 2.1.1.64), encoded by NZ_CP028918_1_3451282_3451992.
- S-Adenosyl-L-methionine + 2-Octaprenyl-6-methoxy-1,4-benzoquinone → H+ + S-Adenosyl-homocysteine + 2-Octaprenyl-3-methyl-6-methoxy-1,4-benzoquinone in the cytosol. rxn03397_c0 (EC 2.1.1.201), encoded by NZ_CP028918_1_3691694_3690951.
- 4-Hydroxybenzoate + all-trans-Hexaprenyl diphosphate → PPi + H+ + 3-Hexaprenyl-4-hydroxybenzoate in the cytosol. rxn03894 (EC 2.5.1.39), no gene assigned.
- 4-Hydroxybenzoate + Solanesyl diphosphate → PPi + H+ + Nonaprenyl-4-hydroxybenzoate in the cytosol. solanesyl-diphosphate:4-hydroxybenzoate nonaprenyltransferase (EC 2.5.1.39), no gene assigned.
- S-Adenosyl-L-methionine + 2-Octaprenyl-6-methoxy-1,4-benzoquinol → H+ + S-Adenosyl-homocysteine + 2-Octaprenyl3-methyl-6-methoxy- 1,4-benzoquinol in the cytosol. 2-Octaprenyl-6-methoxy-benzoquinol methylase (EC 2.1.1.201), encoded by NZ_CP028918_1_3691694_3690951.
- S-Adenosyl-L-methionine + 2-Polyprenyl-6-methoxy-1,4-benzoquinone → H+ + S-Adenosyl-homocysteine + 2-Polyprenyl-3-methyl-6-methoxy-1,4-benzoquinone in the cytosol. R08774 (EC 2.1.1.201), encoded by NZ_CP028918_1_3691694_3690951.

Genes: NZ_CP028918_1_3691694_3690951, NZ_CP028918_1_3451282_3451992